# RNA polymerase - Diaphorobacter limosus
KEGG pathway dls03020
Organism: Diaphorobacter limosus (Prokaryotes > Bacteria > Betaproteobacteria > Diaphorobacter)
Genes are placed on KEGG's reference pathway by orthology. The organism may not use every step.
Class: Genetic Information Processing > Transcription

[Genes]
- rpoB (P4826_11085): (GenBank) DNA-directed RNA polymerase subunit beta [K03043; EC 2.7.7.6]
- rpoC (P4826_11080): (GenBank) DNA-directed RNA polymerase subunit beta' [K03046; EC 2.7.7.6]
- rpoA (P4826_15005): (GenBank) DNA-directed RNA polymerase subunit alpha [K03040; EC 2.7.7.6]
- rpoZ (P4826_17545): (GenBank) DNA-directed RNA polymerase subunit omega [K03060; EC 2.7.7.6]
